MapMan bin: Lipid metabolism > lipid degradation > fatty acid degradation > core beta-oxidation > acyl CoA oxidase (ACX)
Species: Oryza brachyantha
Database: MapMan bin assignment (PLAZA 5.0)
Identifier: 5.7.3.2.1
Parent bin: Lipid metabolism > lipid degradation > fatty acid degradation > core beta-oxidation

Genes assigned to this bin (4):
- LOC102722433 (acyl-coenzyme A oxidase 2, peroxisomal)
- LOC102722216 (acyl-coenzyme A oxidase 4, peroxisomal-like)
- LOC102714382 (acyl-coenzyme A oxidase 3, peroxisomal)
- LOC102699828 (acyl-coenzyme A oxidase 4, peroxisomal-like)
